Gut microbiome atlas model msp_0395: Nicotinate and nicotinamide metabolism
Organism: Brachyspira sp. CAG:700 (metagenomic species pangenome msp_0395)
15 reactions.
The model file names no subsystems; reactions are grouped by the subsystem or pathway that their identifiers have in BiGG, VMH, KEGG or MetaCyc, so a group may be only a fragment of its pathway.

1. NAD+ phosphohydrolase, EC 3.6.1.22, 3.6.1.9
   H2O + NAD -> AMP + Nicotinamide ribonucleotide  (cytosol)

2. ATP:nicotinamide-nucleotide adenylyltransferase, EC 2.7.7.1, 2.7.7.18
   ATP + Nicotinamide ribonucleotide <-> NAD + PPi  (cytosol)

3. Nicotinamide-D-ribonucleotide amidohydrolase, EC 3.5.1.42
   H2O + Nicotinamide ribonucleotide -> NH3 + Nicotinate ribonucleotide  (cytosol)

4. Nicotinate D-ribonucleotide:pyrophosphate phosphoribosyltransferase, EC 2.4.2.11
   PPi + Nicotinate ribonucleotide <-> H+ + PRPP + Niacin  (cytosol)

5. Nicotinate D-ribonucleoside:orthophosphate ribosyltransferase, EC 2.4.2.1
   Phosphate + Nicotinate D-ribonucleoside <-> Niacin + Ribose 1-phosphate  (cytosol)

6. N-Ribosylnicotinamide:orthophosphate ribosyltransferase, EC 2.4.2.1
   Phosphate + N-Ribosylnicotinamide <-> Nicotinamide + Ribose 1-phosphate  (cytosol)

7. Nicotinamide amidohydrolase, EC 3.5.1.19
   H2O + Nicotinamide -> NH3 + Niacin  (cytosol)

8. ATP:nicotinamide-nucleotide adenylyltransferase, EC 2.7.7.1, 2.7.7.18
   ATP + Nicotinate ribonucleotide <-> PPi + Deamido-NAD  (cytosol)

9. Deamido-NAD+:L-glutamine amido-ligase (AMP-forming), EC 6.3.5.1
   H2O + ATP + L-Glutamine + Deamido-NAD -> NAD + PPi + AMP + L-Glutamate  (cytosol)

10. Deamino-NAD+ nucleotidohydrolase, EC 3.6.1.9, 3.6.1.22
   H2O + Deamido-NAD -> AMP + Nicotinate ribonucleotide  (cytosol)

11. Nicotinate D-ribonucleotide phosphohydrolase, EC 3.1.3.5
   H2O + Nicotinate ribonucleotide -> Phosphate + H+ + Nicotinate D-ribonucleoside  (cytosol)

12. Nicotinamide ribonucleotide phosphohydrolase, EC 3.1.3.5
   H2O + Nicotinamide ribonucleotide -> Phosphate + H+ + N-Ribosylnicotinamide  (cytosol)

13. ATP:NAD+ 2'-phosphotransferase, EC 2.7.1.23
   ATP + NAD -> NADP + ADP  (cytosol)

14. L-aspartate oxidase, EC 1.4.3.16
   O2 + L-Aspartate -> H2O2 + H+ + Iminoaspartate  (cytosol)

15. nicotinate:NADP+ 6-oxidoreductase (hydroxylating), EC 1.17.1.5
   NADPH + H+ + 6-Hydroxynicotinate -> H2O + NADP + Niacin  (cytosol)